Organism: Acetonema longum DSM 6540. Proteins placed by automatic annotation (unreviewed entries).

Sub-pathway: CDP-diacylglycerol from sn-glycerol 3-phosphate
Step 3 of 3: phosphatidate cytidylyltransferase (EC 2.7.7.41). Genes: ALO_14272 (F7NL82)
  a 1,2-diacyl-sn-glycero-3-phosphate + CTP + H(+) = a CDP-1,2-diacyl-sn-glycerol + diphosphate [RHEA:16229]

Pathway: CDP-diacylglycerol biosynthesis (phospholipid metabolism) in Acetonema longum DSM 6540.
